AMP biosynthesis via de novo pathway in Mergibacter septicus

Class: Purine metabolism. Proteins placed by automatic annotation (unreviewed entries).

Sub-pathway: AMP from IMP
Step 1 of 2: adenylosuccinate synthase (EC 6.3.4.4). Genes: purA (CEP48_01460, A0A8E3MEY1)
  IMP + L-aspartate + GTP = N(6)-(1,2-dicarboxyethyl)-AMP + GDP + phosphate + 2 H(+) [RHEA:15753]
Step 2 of 2: adenylosuccinate lyase (EC 4.3.2.2). Genes: CEP48_08380 (A0A8D4J150)
  N(6)-(1,2-dicarboxyethyl)-AMP = fumarate + AMP [RHEA:16853]
  (2S)-2-[5-amino-1-(5-phospho-beta-D-ribosyl)imidazole-4-carboxamido]succinate = 5-amino-1-(5-phospho-beta-D-ribosyl)imidazole-4-carboxamide + fumarate [RHEA:23920]
